A KEGG organism pathway
Organism: Anoxybacillus ayderensis (Prokaryotes > Bacteria > Bacilli > Anoxybacillus)
The steps and any description are KEGG's general ones. This genome's genes are matched to them by orthology.
Only part of this genome's gene assignments is listed here.

[Reactions]
2-Hydroxymuconate <=> gamma-Oxalocrotonate (R03966, EC 5.3.2.6). Catalysed by 4-oxalocrotonate tautomerase: B379_07390.
3-Hydroxypimeloyl-CoA => 3-Oxopimeloyl-CoA. 3-Hydroxypimeloyl-CoA + NAD+ <=> 3-Oxopimeloyl-CoA + NADH + H+ (R05305, EC 1.1.1.35). Catalysed by 3-hydroxyacyl-CoA dehydrogenase: B379_08800.
Crotonoyl-CoA => (S)-3-Hydroxybutanoyl-CoA. (S)-3-Hydroxybutanoyl-CoA <=> Crotonoyl-CoA + H2O (R03026, EC 4.2.1.17). Catalysed by enoyl-CoA hydratase: B379_10675.
Acetoacetyl-CoA => Acetyl-CoA. 2 Acetyl-CoA <=> CoA + Acetoacetyl-CoA (R00238, EC 2.3.1.9). Catalysed by acetyl-CoA C-acetyltransferase: B379_07460.
Glutaryl-CoA => Glutaconyl-1-CoA. Glutaryl-CoA + Acceptor <=> Glutaconyl-1-CoA + Reduced acceptor (R05579, EC 1.3.99.32). Catalysed by glutaryl-CoA dehydrogenase (non-decarboxylating): B379_14060.

The pathway described above: Benzoate degradation - Anoxybacillus ayderensis
KEGG pathway aayd00362
Class: Metabolism > Xenobiotics biodegradation and metabolism
